Galactose metabolism - Brachybacterium faecium
KEGG pathway bfa00052
Organism: Brachybacterium faecium (Prokaryotes > Bacteria > Actinomycetota > Brachybacterium)
Genes are placed on KEGG's reference pathway by orthology. The organism may not use every step.
Class: Metabolism > Carbohydrate metabolism

UDP-Galf biosynthesis, UDP-Glc => UDP-Galf (module M01004, complete in this genome)
1) UDP-glucose <=> UDP-alpha-D-galactose (R00291, EC 5.1.3.2). Catalysed by UDP-glucose 4-epimerase: Bfae_09200.
2) UDP-alpha-D-galactose <=> UDP-alpha-D-galactofuranose (R00505, EC 5.4.99.9). Catalysed by UDP-galactopyranose mutase: Bfae_20850.

Galactose degradation, Leloir pathway, galactose => alpha-D-glucose-1P (module M00632, partly present)
1) D-Galactose <=> alpha-D-Galactose (R10619, EC 5.1.3.3). Catalysed by aldose 1-epimerase: Bfae_12920.
2) alpha-D-Galactose => alpha-D-Galactose 1-phosphate. ATP + alpha-D-Galactose <=> ADP + alpha-D-Galactose 1-phosphate (R01092, EC 2.7.1.6). Catalysed by galactokinase: Bfae_24040.
3) alpha-D-Galactose 1-phosphate + UDP-glucose <=> UDP-alpha-D-galactose + D-Glucose 1-phosphate. Reaction R00955. No gene is listed for this step.
4) UDP-alpha-D-galactose <=> UDP-glucose. Reaction R00291 (Bfae_09200), as in step 1 of module M01004.

Further reactions
  D-Tagatose 6-phosphate <=> D-Tagatose 1,6-bisphosphate. D-Tagatose 6-phosphate + ATP <=> D-Tagatose 1,6-bisphosphate + ADP (R03236, EC 2.7.1.11). Catalysed by ATP-dependent phosphofructokinase / diphosphate-dependent phosphofructokinase: Bfae_11020.
  Galactitol => Galactitol 1-phosphate. Galactitol + Protein N(pi)-phospho-L-histidine <=> Galactitol 1-phosphate + Protein histidine (R05570, EC 2.7.1.200). Catalysed by galactitol PTS system EIIA component: Bfae_03830; galactitol PTS system EIIB component: Bfae_09230.
  Lactose => alpha-D-Glucose + D-Galactose. Lactose + H2O <=> alpha-D-Glucose + D-Galactose (R01678, EC 3.2.1.23). Catalysed by beta-galactosidase: Bfae_26640.
  alpha-D-Glucose <=> alpha-D-Glucose 6-phosphate. ATP + alpha-D-Glucose <=> ADP + alpha-D-Glucose 6-phosphate (R01786, EC 2.7.1.2). Catalysed by glucokinase: Bfae_14240, Bfae_08320.
  Galactan => D-Galactose. Galactan + H2O <=> D-Galactose + Galactan (R01105, EC 3.2.1.23). Catalysed by beta-galactosidase: Bfae_26640; beta-galactosidase: Bfae_17050, Bfae_03990, Bfae_04160.
  alpha-D-Galactosyl-(1->3)-1D-myo-inositol <=> D-Galactose + myo-Inositol. alpha-D-Galactosyl-(1->3)-1D-myo-inositol + H2O <=> myo-Inositol + D-Galactose (R01194, EC 3.2.1.22). Catalysed by alpha-galactosidase: Bfae_05010; alpha-galactosidase: Bfae_07480, Bfae_29570.
  Raffinose => Sucrose. Raffinose + H2O <=> D-Galactose + Sucrose (R01103, EC 3.2.1.22). Catalysed by alpha-galactosidase: Bfae_05010; alpha-galactosidase: Bfae_07480, Bfae_29570.
  Sucrose => D-Glucose + D-Fructose. Sucrose + H2O <=> D-Fructose + D-Glucose (R00801, EC 3.2.1.20). Catalysed by alpha-glucosidase: Bfae_12260, Bfae_22590, Bfae_24650.
  Melibiose => D-Galactose + D-Glucose. Melibiose + H2O <=> D-Galactose + D-Glucose (R01101, EC 3.2.1.22). Catalysed by alpha-galactosidase: Bfae_05010; alpha-galactosidase: Bfae_07480, Bfae_29570.
  Stachyose => D-Galactose + Raffinose. Stachyose + H2O <=> Raffinose + D-Galactose (R03634, EC 3.2.1.22). Catalysed by alpha-galactosidase: Bfae_05010; alpha-galactosidase: Bfae_07480, Bfae_29570.
  D-Gal alpha 1->6D-Gal alpha 1->6D-Glucose => Melibiose + D-Galactose. D-Gal alpha 1->6D-Gal alpha 1->6D-Glucose + H2O <=> D-Galactose + Melibiose (R05549, EC 3.2.1.22). Catalysed by alpha-galactosidase: Bfae_05010; alpha-galactosidase: Bfae_07480, Bfae_29570.
  D-Glucose 1-phosphate <=> UDP-glucose. UTP + D-Glucose 1-phosphate <=> Diphosphate + UDP-glucose (R00289, EC 2.7.7.9). Catalysed by UTP--glucose-1-phosphate uridylyltransferase: Bfae_17530.
  D-Glucose 1-phosphate <=> alpha-D-Glucose 6-phosphate (R00959, EC 5.4.2.2). Catalysed by phosphoglucomutase: Bfae_07370.
  3-beta-D-Galactosyl-sn-glycerol <=> Glycerol + D-Galactose. 3-beta-D-Galactosyl-sn-glycerol + H2O <=> D-Galactose + Glycerol (R01104, EC 3.2.1.22). Catalysed by alpha-galactosidase: Bfae_05010; alpha-galactosidase: Bfae_07480, Bfae_29570.
  Epimelibiose <=> D-Mannose + D-Galactose. Epimelibiose + H2O <=> D-Mannose + D-Galactose (R01329, EC 3.2.1.22). Catalysed by alpha-galactosidase: Bfae_05010; alpha-galactosidase: Bfae_07480, Bfae_29570.
  Melibiitol <=> D-Sorbitol + D-Galactose. Melibiitol + H2O <=> D-Sorbitol + D-Galactose (R02926, EC 3.2.1.22). Catalysed by alpha-galactosidase: Bfae_05010; alpha-galactosidase: Bfae_07480, Bfae_29570.

Modules complete in this genome
  UDP-Galf biosynthesis, UDP-Glc => UDP-Galf (M01004)
